FAD biosynthesis in Ruegeria marina

Class: Cofactor biosynthesis. Proteins placed by automatic annotation (unreviewed entries).

Sub-pathway: FAD from FMN
Step 1 of 1: FAD synthase (EC 2.7.7.2); riboflavin kinase (EC 2.7.1.26). Genes: SAMN04488239_10514 (A0A1G6RM26)
  FMN + ATP + H(+) = FAD + diphosphate [RHEA:17237]
  riboflavin + ATP = FMN + ADP + H(+) [RHEA:14357]
